2-deoxy-D-ribose 1-phosphate degradation in Glaesserella australis

Class: Carbohydrate degradation. Proteins placed by automatic annotation (unreviewed entries).

Sub-pathway: D-glyceraldehyde 3-phosphate and acetaldehyde from 2-deoxy-alpha-D-ribose 1-phosphate
Step 2 of 2: deoxyribose-phosphate aldolase (EC 4.1.2.4). Genes: deoC (C5N92_08155, A0A328C1M0)
  2-deoxy-D-ribose 5-phosphate = D-glyceraldehyde 3-phosphate + acetaldehyde [RHEA:12821]
